# Protein export - Borreliella mayonii
KEGG pathway bmay03060
Organism: Borreliella mayonii (Prokaryotes > Bacteria > Spirochaetota > Borreliella)
Derived from the reference map by orthology, which does not show that the pathway is active here.
Class: Genetic Information Processing > Folding, sorting and degradation

The protein export is the active transport of proteins from the cytoplasm to the exterior of the cell, or to the periplasmic compartment in Gram-negative bacteria. The sec dependent pathway is the general protein export system that transports newly synthesized proteins into or across the cell membrane. The translocation channel is formed from a conserved trimeric membrane protein complex, called the Sec61/SecY complex. The twin-arginine translocation (Tat) pathway is another protein transport system that transports folded proteins in bacteria, archaea, and chloroplasts. Many Tat systems comprise three functionally different membrane proteins, TatA, TatB, and TatC, but TatA and TatE seem to have overlapping functions, with TatA having by far the more important role.

Genes:
- A7X70_02495: preprotein translocase subunit SecY [K03076]
- A7X70_01940: preprotein translocase subunit SecE [K03073]
- A7X70_00270: preprotein translocase subunit SecG [K03075]
- A7X70_03285: protein-export membrane protein SecD [K03072]
- A7X70_03290: protein-export membrane protein SecF [K03074]
- A7X70_03280: preprotein translocase subunit YajC [K03210]
- A7X70_02195: membrane protein insertase YidC [K03217]
- A7X70_00755: preprotein translocase subunit SecA [K03070; EC 7.4.2.8]
- A7X70_03495: signal recognition particle protein [K03106; EC 3.6.5.4]
- ffs (A7X70_02310): signal recognition particle sRNA small type [K01983]
- A7X70_00380: signal recognition particle-docking protein FtsY [K03110]
- A7X70_00155: signal peptidase I [K03100; EC 3.4.21.89]
- A7X70_00160: signal peptidase I [K03100; EC 3.4.21.89]
- A7X70_01310: signal peptidase I [K03100; EC 3.4.21.89]
- A7X70_02355: signal peptidase II [K03101; EC 3.4.23.36]
